D-Amino acid metabolism - Streptomyces seoulensis
KEGG pathway sseo00470
Organism: Streptomyces seoulensis (Prokaryotes > Bacteria > Actinomycetota > Streptomyces)
The steps and any description are KEGG's general ones. This genome's genes are matched to them by orthology.
Class: Metabolism > Metabolism of other amino acids

Reactions:
D-Arginine => D-Ornithine. D-Arginine + H2O <=> D-Ornithine + Urea (R02458, EC 3.5.3.10). Catalysed by guanidinobutyrase / D-arginase: speB (D0Z67_10180).
L-Alanine <=> D-Alanine (R00401, EC 5.1.1.1). Catalysed by alanine racemase: D0Z67_17430.
D-Alanine => D-Alanyl-D-alanine. ATP + 2 D-Alanine <=> ADP + Orthophosphate + D-Alanyl-D-alanine (R01150, EC 6.3.2.4). Catalysed by D-alanine-D-alanine ligase: D0Z67_20915.
D-Glutamine => D-Glutamate. D-Glutamine + H2O <=> D-Glutamate + Ammonia (R01579, EC 3.5.1.2). Catalysed by phosphoribosylformylglycinamidine synthase subunit PurQ / glutaminase: purQ (D0Z67_13845).
D-Glutamate => UDP-N-acetylmuramoyl-L-alanyl-D-glutamate. ATP + UDP-N-acetylmuramoyl-L-alanine + D-Glutamate <=> ADP + Orthophosphate + UDP-N-acetylmuramoyl-L-alanyl-D-glutamate (R02783, EC 6.3.2.9). Catalysed by UDP-N-acetylmuramoylalanine--D-glutamate ligase: D0Z67_07260.
L-Glutamate <=> D-Glutamate (R00260, EC 5.1.1.3). Catalysed by glutamate racemase: D0Z67_02145.
LL-2,6-Diaminoheptanedioate <=> meso-2,6-Diaminoheptanedioate (R02735, EC 5.1.1.7). Catalysed by diaminopimelate epimerase: D0Z67_21995.
meso-2,6-Diaminoheptanedioate => L-Lysine. meso-2,6-Diaminoheptanedioate <=> L-Lysine + CO2 (R00451, EC 4.1.1.20). Catalysed by diaminopimelate decarboxylase: lysA (D0Z67_19930), D0Z67_11430.
